# DNA damage response > nucleotide excision repair (NER) > multi-functional TFIIh complex > core module > subunit TFB1

Organism: Sorghum bicolor
Source: MapMan bin assignment (PLAZA 5.0)

Genes assigned to this bin (1):
- LOC8076584 (probable RNA polymerase II transcription factor B subunit 1-1)

Identifier: 14.6.3.2.4
Parent bin: DNA damage response > nucleotide excision repair (NER) > multi-functional TFIIh complex > core module
